AMP biosynthesis via de novo pathway in Pedobacter puniceus

Class: Purine metabolism. Proteins placed by automatic annotation (unreviewed entries).

Sub-pathway: AMP from IMP
Step 1 of 2: adenylosuccinate synthase (EC 6.3.4.4). Genes: purA (GJJ64_01970, A0A7K0FIZ0)
  IMP + L-aspartate + GTP = N(6)-(1,2-dicarboxyethyl)-AMP + GDP + phosphate + 2 H(+) [RHEA:15753]
Step 2 of 2: adenylosuccinate lyase (EC 4.3.2.2). Genes: purB (GJJ64_03035, A0A7K0FJM1)
  N(6)-(1,2-dicarboxyethyl)-AMP = fumarate + AMP [RHEA:16853]
  (2S)-2-[5-amino-1-(5-phospho-beta-D-ribosyl)imidazole-4-carboxamido]succinate = 5-amino-1-(5-phospho-beta-D-ribosyl)imidazole-4-carboxamide + fumarate [RHEA:23920]
